Organism: Trifolium pratense
Source: PlantRegMap
Method: promoter motif matches that lie in conserved elements or pass the FunTFBS conservation filter

Targets with a functional binding site (FunTFBS) (41):
Tp57577_TGAC_v2_gene6413, Tp57577_TGAC_v2_gene36283, Tp57577_TGAC_v2_gene4100, Tp57577_TGAC_v2_gene32561, Tp57577_TGAC_v2_gene14273, Tp57577_TGAC_v2_gene27241, Tp57577_TGAC_v2_gene2126, Tp57577_TGAC_v2_gene16466, Tp57577_TGAC_v2_gene22803, Tp57577_TGAC_v2_gene29028, Tp57577_TGAC_v2_gene37613, Tp57577_TGAC_v2_gene38590, Tp57577_TGAC_v2_gene8369, Tp57577_TGAC_v2_gene16378, Tp57577_TGAC_v2_gene22430, Tp57577_TGAC_v2_gene38373, Tp57577_TGAC_v2_gene10173, Tp57577_TGAC_v2_gene12592, Tp57577_TGAC_v2_gene8990, Tp57577_TGAC_v2_gene38220, Tp57577_TGAC_v2_gene3660, Tp57577_TGAC_v2_gene12361, Tp57577_TGAC_v2_gene38029, Tp57577_TGAC_v2_gene5215, Tp57577_TGAC_v2_gene7954,
Tp57577_TGAC_v2_gene16351, Tp57577_TGAC_v2_gene17308, Tp57577_TGAC_v2_gene10489, Tp57577_TGAC_v2_gene26014, Tp57577_TGAC_v2_gene2474, Tp57577_TGAC_v2_gene19618, Tp57577_TGAC_v2_gene25368, Tp57577_TGAC_v2_gene32137, Tp57577_TGAC_v2_gene26167, Tp57577_TGAC_v2_gene26157, Tp57577_TGAC_v2_gene25437, Tp57577_TGAC_v2_gene39243, Tp57577_TGAC_v2_gene25286, Tp57577_TGAC_v2_gene15576, Tp57577_TGAC_v2_gene35077, Tp57577_TGAC_v2_gene33232

Targets with a motif in a conserved element (143):
rps3, Tp57577_TGAC_v2_gene10061, Tp57577_TGAC_v2_gene10242, Tp57577_TGAC_v2_gene10276, Tp57577_TGAC_v2_gene10503, Tp57577_TGAC_v2_gene10594, Tp57577_TGAC_v2_gene10631, Tp57577_TGAC_v2_gene11342, Tp57577_TGAC_v2_gene11357, Tp57577_TGAC_v2_gene11516, Tp57577_TGAC_v2_gene11631, Tp57577_TGAC_v2_gene12502, Tp57577_TGAC_v2_gene13178, Tp57577_TGAC_v2_gene13455, Tp57577_TGAC_v2_gene13579, Tp57577_TGAC_v2_gene13587, Tp57577_TGAC_v2_gene14001, Tp57577_TGAC_v2_gene1404, Tp57577_TGAC_v2_gene14051, Tp57577_TGAC_v2_gene14224, Tp57577_TGAC_v2_gene14271, Tp57577_TGAC_v2_gene1448, Tp57577_TGAC_v2_gene14558, Tp57577_TGAC_v2_gene14610, Tp57577_TGAC_v2_gene15096,
Tp57577_TGAC_v2_gene15166, Tp57577_TGAC_v2_gene1575, Tp57577_TGAC_v2_gene15812, Tp57577_TGAC_v2_gene15959, Tp57577_TGAC_v2_gene16162, Tp57577_TGAC_v2_gene16583, Tp57577_TGAC_v2_gene16677, Tp57577_TGAC_v2_gene16800, Tp57577_TGAC_v2_gene1717, Tp57577_TGAC_v2_gene1723, Tp57577_TGAC_v2_gene17286, Tp57577_TGAC_v2_gene17402, Tp57577_TGAC_v2_gene18388, Tp57577_TGAC_v2_gene18754, Tp57577_TGAC_v2_gene18755, Tp57577_TGAC_v2_gene18834, Tp57577_TGAC_v2_gene19067, Tp57577_TGAC_v2_gene19239, Tp57577_TGAC_v2_gene19698, Tp57577_TGAC_v2_gene19721, Tp57577_TGAC_v2_gene2044, Tp57577_TGAC_v2_gene20946, Tp57577_TGAC_v2_gene21535, Tp57577_TGAC_v2_gene21688, Tp57577_TGAC_v2_gene21709,
Tp57577_TGAC_v2_gene22651, Tp57577_TGAC_v2_gene23200, Tp57577_TGAC_v2_gene23320, Tp57577_TGAC_v2_gene23594, Tp57577_TGAC_v2_gene23671, Tp57577_TGAC_v2_gene23899, Tp57577_TGAC_v2_gene24435, Tp57577_TGAC_v2_gene25116, Tp57577_TGAC_v2_gene25208, Tp57577_TGAC_v2_gene26003, Tp57577_TGAC_v2_gene26231, Tp57577_TGAC_v2_gene26448, Tp57577_TGAC_v2_gene26469, Tp57577_TGAC_v2_gene26769, Tp57577_TGAC_v2_gene27034, Tp57577_TGAC_v2_gene2713, Tp57577_TGAC_v2_gene27680, Tp57577_TGAC_v2_gene27735, Tp57577_TGAC_v2_gene27832, Tp57577_TGAC_v2_gene27887, Tp57577_TGAC_v2_gene27927, Tp57577_TGAC_v2_gene28431, Tp57577_TGAC_v2_gene29340, Tp57577_TGAC_v2_gene30002, Tp57577_TGAC_v2_gene30210,
Tp57577_TGAC_v2_gene30328, Tp57577_TGAC_v2_gene30732, Tp57577_TGAC_v2_gene30752, Tp57577_TGAC_v2_gene31133, Tp57577_TGAC_v2_gene31196, Tp57577_TGAC_v2_gene3136, Tp57577_TGAC_v2_gene31629, Tp57577_TGAC_v2_gene31692, Tp57577_TGAC_v2_gene31741, Tp57577_TGAC_v2_gene31971, Tp57577_TGAC_v2_gene31974, Tp57577_TGAC_v2_gene32351, Tp57577_TGAC_v2_gene32381, Tp57577_TGAC_v2_gene32488, Tp57577_TGAC_v2_gene32709, Tp57577_TGAC_v2_gene3277, Tp57577_TGAC_v2_gene3285, Tp57577_TGAC_v2_gene33188, Tp57577_TGAC_v2_gene33198, Tp57577_TGAC_v2_gene33495, Tp57577_TGAC_v2_gene33507, Tp57577_TGAC_v2_gene33623, Tp57577_TGAC_v2_gene33741, Tp57577_TGAC_v2_gene33911, Tp57577_TGAC_v2_gene3399,
Tp57577_TGAC_v2_gene34539, Tp57577_TGAC_v2_gene34543, Tp57577_TGAC_v2_gene35043, Tp57577_TGAC_v2_gene3529, Tp57577_TGAC_v2_gene35618, Tp57577_TGAC_v2_gene35622, Tp57577_TGAC_v2_gene35896, Tp57577_TGAC_v2_gene35941, Tp57577_TGAC_v2_gene35976, Tp57577_TGAC_v2_gene36760, Tp57577_TGAC_v2_gene36964, Tp57577_TGAC_v2_gene37087, Tp57577_TGAC_v2_gene37415, Tp57577_TGAC_v2_gene37772, Tp57577_TGAC_v2_gene38109, Tp57577_TGAC_v2_gene38641, Tp57577_TGAC_v2_gene38853, Tp57577_TGAC_v2_gene38870, Tp57577_TGAC_v2_gene38922, Tp57577_TGAC_v2_gene39196, Tp57577_TGAC_v2_gene4187, Tp57577_TGAC_v2_gene4547, Tp57577_TGAC_v2_gene4678, Tp57577_TGAC_v2_gene4922, Tp57577_TGAC_v2_gene5227,
Tp57577_TGAC_v2_gene5229, Tp57577_TGAC_v2_gene5251, Tp57577_TGAC_v2_gene5714, Tp57577_TGAC_v2_gene5962, Tp57577_TGAC_v2_gene6051, Tp57577_TGAC_v2_gene6070, Tp57577_TGAC_v2_gene6187, Tp57577_TGAC_v2_gene6251, Tp57577_TGAC_v2_gene6452, Tp57577_TGAC_v2_gene6613, Tp57577_TGAC_v2_gene6769, Tp57577_TGAC_v2_gene6782, Tp57577_TGAC_v2_gene7899, Tp57577_TGAC_v2_gene8325, Tp57577_TGAC_v2_gene8698, Tp57577_TGAC_v2_gene9093, Tp57577_TGAC_v2_gene9455, Tp57577_TGAC_v2_gene9620

Regulon: Tp57577_TGAC_v2_gene16847 targets
